Pathway: Arginine biosynthesis - Mycolicibacterium flavescens
KEGG pathway mflv00220
Organism: Mycolicibacterium flavescens (Prokaryotes > Bacteria > Actinomycetota > Mycolicibacterium)
Projected from a reference pathway through KEGG orthologs, so not all of it need apply to this organism.
Class: Metabolism > Amino acid metabolism

## Ornithine-ammonia cycle (module M00978, complete in this genome)
Step 1: Ammonia => L-Glutamine. ATP + L-Glutamate + Ammonia <=> ADP + Orthophosphate + L-Glutamine (R00253, EC 6.3.1.2). Catalysed by glutamine synthetase: glnA_1 (NCTC10271_01962), glnA_2 (NCTC10271_01968), glnA_3 (NCTC10271_03234).
Step 2: L-Glutamine => Carbamoyl phosphate. 2 ATP + L-Glutamine + HCO3- + H2O <=> 2 ADP + Orthophosphate + L-Glutamate + Carbamoyl phosphate (R00575, EC 6.3.5.5). Catalysed by carbamoyl-phosphate synthase large subunit: carB (NCTC10271_02902); carbamoyl-phosphate synthase small subunit: carA (NCTC10271_02903).
Step 3: Carbamoyl phosphate => L-Citrulline. Carbamoyl phosphate + L-Ornithine <=> Orthophosphate + L-Citrulline (R01398, EC 2.1.3.3). Catalysed by ornithine carbamoyltransferase: argF (NCTC10271_02674).
Step 4: L-Citrulline => N-(L-Arginino)succinate. ATP + L-Citrulline + L-Aspartate <=> AMP + Diphosphate + N-(L-Arginino)succinate (R01954, EC 6.3.4.5). Catalysed by argininosuccinate synthase: argG (NCTC10271_02672).
Step 5: N-(L-Arginino)succinate => L-Arginine. N-(L-Arginino)succinate <=> Fumarate + L-Arginine (R01086, EC 4.3.2.1). Catalysed by argininosuccinate lyase: argH (NCTC10271_02671).
Step 6: L-Arginine => CO2 + Ammonia. L-Arginine + 2 H2O <=> L-Ornithine + CO2 + 2 Ammonia (R13308, EC 3.5.3.27). Catalysed by arginine dihydrolase: NCTC10271_04129.

## Ornithine biosynthesis, glutamate => ornithine (module M00028, complete in this genome)
Step 1: L-Glutamate => N-Acetyl-L-glutamate. Acetyl-CoA + L-Glutamate <=> CoA + N-Acetyl-L-glutamate (R00259, EC 2.3.1.1). Catalysed by amino-acid N-acetyltransferase: argA (NCTC10271_03164); glutamate N-acetyltransferase / amino-acid N-acetyltransferase: argJ (NCTC10271_02677); N-acetylglutamate synthase: NCTC10271_04576.
Step 2: N-Acetyl-L-glutamate => N-Acetyl-L-glutamate 5-phosphate. ATP + N-Acetyl-L-glutamate <=> ADP + N-Acetyl-L-glutamate 5-phosphate (R02649, EC 2.7.2.8). Catalysed by acetylglutamate kinase: argB (NCTC10271_02676).
Step 3: N-Acetyl-L-glutamate 5-phosphate => N-Acetyl-L-glutamate 5-semialdehyde. N-Acetyl-L-glutamate 5-semialdehyde + Orthophosphate + NADP+ <=> N-Acetyl-L-glutamate 5-phosphate + NADPH + H+ (R03443, EC 1.2.1.38). Catalysed by N-acetyl-gamma-glutamyl-phosphate reductase: argC (NCTC10271_02678).
Step 4: N-Acetyl-L-glutamate 5-semialdehyde => N-Acetylornithine. N-Acetylornithine + 2-Oxoglutarate <=> N-Acetyl-L-glutamate 5-semialdehyde + L-Glutamate (R02283, EC 2.6.1.11). Catalysed by acetylornithine/N-succinyldiaminopimelate aminotransferase: argD (NCTC10271_02675).
Step 5: N-Acetylornithine <=> L-Ornithine. N-Acetylornithine + L-Glutamate <=> L-Ornithine + N-Acetyl-L-glutamate (R02282, EC 2.3.1.35). Catalysed by glutamate N-acetyltransferase / amino-acid N-acetyltransferase: argJ.

## Further reactions
  L-Glutamate <=> Ammonia. L-Glutamate + NAD+ + H2O <=> 2-Oxoglutarate + Ammonia + NADH + H+ (R00243, EC 1.4.1.2). Catalysed by glutamate dehydrogenase: gdhB_1 (NCTC10271_01655).
  L-Glutamate <=> Ammonia. L-Glutamate + NADP+ + H2O <=> 2-Oxoglutarate + Ammonia + NADPH + H+ (R00248, EC 1.4.1.4). Catalysed by glutamate dehydrogenase (NADP+): gdhA (NCTC10271_00953).
  L-Arginine <=> L-Citrulline. L-Arginine + H2O <=> L-Citrulline + Ammonia (R00552, EC 3.5.3.6). Catalysed by arginine deiminase: arcA (NCTC10271_00944).
  L-Glutamine => Ammonia. L-Glutamine + H2O <=> L-Glutamate + Ammonia (R00256, EC 3.5.1.2, 6.3.5.5). Catalysed by glutaminase: glsA1 (NCTC10271_01393); carbamoyl-phosphate synthase large subunit: carB; carbamoyl-phosphate synthase small subunit: carA; phosphoribosylformylglycinamidine synthase subunit PurQ / glutaminase: purQ (NCTC10271_00638).
  Urea => Ammonia + HCO3-. Urea + 2 H2O <=> HCO3- + 2 Ammonia (R13420, EC 3.5.1.5). Catalysed by urease subunit alpha: ureC (NCTC10271_02538); urease subunit beta: ureB (NCTC10271_02539); urease subunit gamma: ureA (NCTC10271_02540).
  2-Oxoglutarate => L-Glutamate. L-Alanine + 2-Oxoglutarate <=> Pyruvate + L-Glutamate (R00258, EC 2.6.1.2). Catalysed by alanine-synthesizing transaminase: NCTC10271_04676.

## Modules complete in this genome
  Ornithine biosynthesis, glutamate => ornithine (M00028)
  Arginine biosynthesis, ornithine => arginine (M00844)
  Ornithine-ammonia cycle (M00978)
